N-acetylneuraminate degradation in Streptomyces toyocaensis

Class: Amino-sugar metabolism. Proteins placed by automatic annotation (unreviewed entries).

Sub-pathway: D-fructose 6-phosphate from N-acetylneuraminate
Step 5 of 5: glucosamine-6-phosphate deaminase (EC 3.5.99.6). Genes: nagB (BU52_24400, A0A081XLZ3)
  alpha-D-glucosamine 6-phosphate + H2O = beta-D-fructose 6-phosphate + NH4(+) [RHEA:12172]
